Galactose metabolism - Faecalibacillus intestinalis
KEGG pathway fit00052
Organism: Faecalibacillus intestinalis (Prokaryotes > Bacteria > other Bacillota > Faecalibacillus)
Derived from the reference map by orthology, which does not show that the pathway is active here.
Class: Metabolism > Carbohydrate metabolism

## Galactose degradation, Leloir pathway, galactose => alpha-D-glucose-1P (module M00632, complete in this genome)
1) D-Galactose <=> alpha-D-Galactose (R10619, EC 5.1.3.3). Catalysed by aldose 1-epimerase: Fi14EGH31_18910.
2) alpha-D-Galactose => alpha-D-Galactose 1-phosphate. ATP + alpha-D-Galactose <=> ADP + alpha-D-Galactose 1-phosphate (R01092, EC 2.7.1.6). Catalysed by galactokinase: galK (Fi14EGH31_18920).
3) alpha-D-Galactose 1-phosphate + UDP-glucose <=> UDP-alpha-D-galactose + D-Glucose 1-phosphate. UDP-glucose + alpha-D-Galactose 1-phosphate <=> D-Glucose 1-phosphate + UDP-alpha-D-galactose (R00955, EC 2.7.7.12). Catalysed by UDPglucose--hexose-1-phosphate uridylyltransferase: galT (Fi14EGH31_18930).
4) UDP-alpha-D-galactose <=> UDP-glucose. UDP-glucose <=> UDP-alpha-D-galactose (R00291, EC 5.1.3.2). Catalysed by UDP-glucose 4-epimerase: galE (Fi14EGH31_03220), GalE (Fi14EGH31_18940).

## Further reactions
  D-Tagatose 6-phosphate <=> D-Tagatose 1,6-bisphosphate. D-Tagatose 6-phosphate + ATP <=> D-Tagatose 1,6-bisphosphate + ADP (R03236, EC 2.7.1.11). Catalysed by 6-phosphofructokinase 1: pfkA_1 (Fi14EGH31_06180), pfkA_3 (Fi14EGH31_19830); ATP-dependent phosphofructokinase / diphosphate-dependent phosphofructokinase: pfp (Fi14EGH31_07950), pfkA_2 (Fi14EGH31_12200), pfkA3 (Fi14EGH31_21560).
  D-Tagatose 6-phosphate <=> D-Tagatose 1,6-bisphosphate. CTP + D-Tagatose 6-phosphate <=> CDP + D-Tagatose 1,6-bisphosphate (R03237, EC 2.7.1.11). Catalysed by 6-phosphofructokinase 1: pfkA_1, pfkA_3.
  D-Tagatose 6-phosphate <=> D-Tagatose 1,6-bisphosphate. UTP + D-Tagatose 6-phosphate <=> UDP + D-Tagatose 1,6-bisphosphate (R03238, EC 2.7.1.11). Catalysed by 6-phosphofructokinase 1: pfkA_1, pfkA_3.
  D-Tagatose 6-phosphate <=> D-Tagatose 1,6-bisphosphate. ITP + D-Tagatose 6-phosphate <=> IDP + D-Tagatose 1,6-bisphosphate (R03239, EC 2.7.1.11). Catalysed by 6-phosphofructokinase 1: pfkA_1, pfkA_3.
  Galactitol => Galactitol 1-phosphate. Galactitol + Protein N(pi)-phospho-L-histidine <=> Galactitol 1-phosphate + Protein histidine (R05570, EC 2.7.1.200). Catalysed by galactitol PTS system EIIA component: Fi14EGH31_02450; galactitol PTS system EIIB component: Fi14EGH31_02470; galactitol PTS system EIIC component: Fi14EGH31_02460.
  Lactose => alpha-D-Glucose + D-Galactose. Lactose + H2O <=> alpha-D-Glucose + D-Galactose (R01678, EC 3.2.1.23). Catalysed by beta-galactosidase: lacZ (Fi14EGH31_08760).
  alpha-D-Glucose <=> alpha-D-Glucose 6-phosphate. ATP + alpha-D-Glucose <=> ADP + alpha-D-Glucose 6-phosphate (R01786, EC 2.7.1.2). Catalysed by glucokinase: glcK (Fi14EGH31_11890).
  Lactose => Lactose 6'-phosphate. Protein N(pi)-phospho-L-histidine + Lactose <=> Protein histidine + Lactose 6'-phosphate (R04393, EC 2.7.1.207). Catalysed by lactose PTS system EIIA component: lacF (Fi14EGH31_18980); lactose PTS system EIICB component: lacE1 (Fi14EGH31_18970).
  Lactose 6'-phosphate => D-Galactose 6-phosphate. Lactose 6'-phosphate + H2O <=> beta-D-Glucose + D-Galactose 6-phosphate (R03256, EC 3.2.1.85). Catalysed by 6-phospho-beta-galactosidase: lacG (Fi14EGH31_18960).
  Galactan => D-Galactose. Galactan + H2O <=> D-Galactose + Galactan (R01105, EC 3.2.1.23). Catalysed by beta-galactosidase: lacZ.
  alpha-D-Galactosyl-(1->3)-1D-myo-inositol <=> D-Galactose + myo-Inositol. alpha-D-Galactosyl-(1->3)-1D-myo-inositol + H2O <=> myo-Inositol + D-Galactose (R01194, EC 3.2.1.22). Catalysed by alpha-galactosidase: galA (Fi14EGH31_29210).
  Raffinose => Sucrose. Raffinose + H2O <=> D-Galactose + Sucrose (R01103, EC 3.2.1.22). Catalysed by alpha-galactosidase: galA.
  Sucrose => D-Glucose + D-Fructose. Sucrose + H2O <=> D-Fructose + D-Glucose (R00801, EC 3.2.1.10, 3.2.1.26). Catalysed by oligo-1,6-glucosidase: Fi14EGH31_22300; beta-fructofuranosidase: Fi14EGH31_00610.
  Raffinose => Melibiose. Raffinose + H2O <=> Melibiose + D-Fructose (R02410, EC 3.2.1.26). Catalysed by beta-fructofuranosidase: Fi14EGH31_00610.
  Melibiose => D-Galactose + D-Glucose. Melibiose + H2O <=> D-Galactose + D-Glucose (R01101, EC 3.2.1.22). Catalysed by alpha-galactosidase: galA.
  Stachyose => D-Galactose + Raffinose. Stachyose + H2O <=> Raffinose + D-Galactose (R03634, EC 3.2.1.22). Catalysed by alpha-galactosidase: galA.
  Stachyose => D-Gal alpha 1->6D-Gal alpha 1->6D-Glucose. Stachyose + H2O <=> D-Gal alpha 1->6D-Gal alpha 1->6D-Glucose + D-Fructose (R03635, EC 3.2.1.26). Catalysed by beta-fructofuranosidase: Fi14EGH31_00610.
  D-Gal alpha 1->6D-Gal alpha 1->6D-Glucose => Melibiose + D-Galactose. D-Gal alpha 1->6D-Gal alpha 1->6D-Glucose + H2O <=> D-Galactose + Melibiose (R05549, EC 3.2.1.22). Catalysed by alpha-galactosidase: galA.
  D-Glucose 1-phosphate <=> UDP-glucose. UTP + D-Glucose 1-phosphate <=> Diphosphate + UDP-glucose (R00289, EC 2.7.7.9). Catalysed by UTP--glucose-1-phosphate uridylyltransferase: gtaB_1 (Fi14EGH31_05810), gtaB_2 (Fi14EGH31_22350).
  D-Glucose 1-phosphate <=> alpha-D-Glucose 6-phosphate (R00959, EC 5.4.2.2). Catalysed by phosphoglucomutase: Fi14EGH31_22620.
  3-beta-D-Galactosyl-sn-glycerol <=> Glycerol + D-Galactose. 3-beta-D-Galactosyl-sn-glycerol + H2O <=> D-Galactose + Glycerol (R01104, EC 3.2.1.22). Catalysed by alpha-galactosidase: galA.
  Epimelibiose <=> D-Mannose + D-Galactose. Epimelibiose + H2O <=> D-Mannose + D-Galactose (R01329, EC 3.2.1.22). Catalysed by alpha-galactosidase: galA.
  Melibiitol <=> D-Sorbitol + D-Galactose. Melibiitol + H2O <=> D-Sorbitol + D-Galactose (R02926, EC 3.2.1.22). Catalysed by alpha-galactosidase: galA.
  N-Acetyl-D-galactosamine => N-Acetyl-D-galactosamine 6-phosphate. N-Acetyl-D-galactosamine + Protein N(pi)-phospho-L-histidine <=> N-Acetyl-D-galactosamine 6-phosphate + Protein histidine (R08366, EC 2.7.1.-). Catalysed by N-acetylgalactosamine PTS system EIIA component: Fi14EGH31_22070.
  D-Galactosamine => D-Galactosamine 6-phosphate. D-Galactosamine + Protein N(pi)-phospho-L-histidine <=> D-Galactosamine 6-phosphate + Protein histidine (R08367, EC 2.7.1.-). Catalysed by N-acetylgalactosamine PTS system EIIA component: Fi14EGH31_22070.

## Modules complete in this genome
  Galactose degradation, Leloir pathway, galactose => alpha-D-glucose-1P (M00632)
  UDP-Gal biosynthesis, Gal => UDP-Gal (M00554)
